Biotin metabolism - Kineobactrum salinum
KEGG pathway kim00780
Organism: Kineobactrum salinum (Prokaryotes > Bacteria > other Gammaproteobacteria > Kineobactrum)
Projected from a reference pathway through KEGG orthologs, so not all of it need apply to this organism.
Class: Metabolism > Metabolism of cofactors and vitamins

[Biotin biosynthesis, pimeloyl-ACP/CoA => biotin (module M00123, complete in this genome)]
Step 1: Pimeloyl-[acyl-carrier protein] => 8-Amino-7-oxononanoate. Pimeloyl-[acyl-carrier protein] + L-Alanine <=> 8-Amino-7-oxononanoate + Acyl-carrier protein + CO2 (R10124, EC 2.3.1.47). Catalysed by 8-amino-7-oxononanoate synthase: bioF (G3T16_10945).
Step 2: New starting compound: Pimeloyl-CoA => 8-Amino-7-oxononanoate. Pimeloyl-CoA + L-Alanine <=> 8-Amino-7-oxononanoate + CoA + CO2 (R03210, EC 2.3.1.47). Catalysed by 8-amino-7-oxononanoate synthase: bioF.
Step 3: 8-Amino-7-oxononanoate => 7,8-Diaminononanoate. S-Adenosyl-L-methionine + 8-Amino-7-oxononanoate <=> S-Adenosyl-4-methylthio-2-oxobutanoate + 7,8-Diaminononanoate (R03231, EC 2.6.1.62). Catalysed by adenosylmethionine---8-amino-7-oxononanoate aminotransferase: bioA (G3T16_02355).
Step 4: 7,8-Diaminononanoate => Dethiobiotin. ATP + 7,8-Diaminononanoate + CO2 <=> ADP + Orthophosphate + Dethiobiotin (R03182, EC 6.3.3.3). Catalysed by dethiobiotin synthetase: bioD (G3T16_10955).
Step 5: Dethiobiotin => Biotin. Dethiobiotin + Sulfur donor + 2 S-Adenosyl-L-methionine + 2 e- + 2 H+ <=> Biotin + 2 L-Methionine + 2 5'-Deoxyadenosine (R01078, EC 2.8.1.6). Catalysed by biotin synthase: bioB (G3T16_10940).

[Pimeloyl-ACP biosynthesis, BioC-BioH pathway, malonyl-ACP => pimeloyl-ACP (module M00572, partly present)]
Step 1: Malonyl-[acyl-carrier protein] => Malonyl-[acp] methyl ester. S-Adenosyl-L-methionine + Malonyl-[acyl-carrier protein] <=> S-Adenosyl-L-homocysteine + Malonyl-[acp] methyl ester (R09543, EC 2.1.1.197). Catalysed by malonyl-CoA O-methyltransferase: bioC (G3T16_10950).
Step 2: Malonyl-[acp] methyl ester => 3-Ketoglutaryl-[acp] methyl ester. Malonyl-[acp] methyl ester + Malonyl-[acyl-carrier protein] <=> 3-Ketoglutaryl-[acp] methyl ester + CO2 + Acyl-carrier protein (R10115, EC 2.3.1.179, 2.3.1.41). Catalysed by 3-oxoacyl-[acyl-carrier-protein] synthase I: fabB (G3T16_13295); 3-oxoacyl-[acyl-carrier-protein] synthase II: fabF (G3T16_20505).
Step 3: 3-Ketoglutaryl-[acp] methyl ester => 3-Hydroxyglutaryl-[acp] methyl ester. 3-Ketoglutaryl-[acp] methyl ester + NADPH + H+ <=> 3-Hydroxyglutaryl-[acp] methyl ester + NADP+ (R10116, EC 1.1.1.100). Catalysed by 3-oxoacyl-[acyl-carrier protein] reductase: fabG (G3T16_20495), G3T16_03045.
Step 4: 3-Hydroxyglutaryl-[acp] methyl ester => Enoylglutaryl-[acp] methyl ester. 3-Hydroxyglutaryl-[acp] methyl ester <=> Enoylglutaryl-[acp] methyl ester + H2O (R10117, EC 4.2.1.59). Catalysed by 3-hydroxyacyl-[acyl-carrier-protein] dehydratase: fabZ (G3T16_16135).
Step 5: Enoylglutaryl-[acp] methyl ester => Glutaryl-[acp] methyl ester. Reaction R10118. No gene is listed for this step.
Step 6: Glutaryl-[acp] methyl ester => 3-Ketopimeloyl-[acp] methyl ester. Glutaryl-[acp] methyl ester + Malonyl-[acyl-carrier protein] <=> 3-Ketopimeloyl-[acp] methyl ester + CO2 + Acyl-carrier protein (R10119, EC 2.3.1.179, 2.3.1.41). Catalysed by 3-oxoacyl-[acyl-carrier-protein] synthase I: fabB; 3-oxoacyl-[acyl-carrier-protein] synthase II: fabF.
Step 7: 3-Ketopimeloyl-[acp] methyl ester => 3-Hydroxypimeloyl-[acp] methyl ester. 3-Ketopimeloyl-[acp] methyl ester + NADPH + H+ <=> 3-Hydroxypimeloyl-[acp] methyl ester + NADP+ (R10120, EC 1.1.1.100). Catalysed by 3-oxoacyl-[acyl-carrier protein] reductase: fabG, G3T16_03045.
Step 8: 3-Hydroxypimeloyl-[acp] methyl ester => Enoylpimeloyl-[acp] methyl ester. 3-Hydroxypimeloyl-[acp] methyl ester <=> Enoylpimeloyl-[acp] methyl ester + H2O (R10121, EC 4.2.1.59). Catalysed by 3-hydroxyacyl-[acyl-carrier-protein] dehydratase: fabZ.
Step 9: Enoylpimeloyl-[acp] methyl ester => Pimeloyl-[acyl-carrier protein] methyl ester. Reaction R10122. No gene is listed for this step.
Step 10: Pimeloyl-[acyl-carrier protein] methyl ester => Pimeloyl-[acyl-carrier protein]. Reaction R09725. No gene is listed for this step.

[Further reactions]
  8-Amino-7-(carboxyamino)nonanoate => Dethiobiotin. 8-Amino-7-(carboxyamino)nonanoate + ATP <=> Dethiobiotin + ADP + Orthophosphate (R12934, EC 6.3.3.3). Catalysed by dethiobiotin synthetase: bioD.
  Biotin => Biotinyl-5'-AMP. ATP + Biotin <=> Diphosphate + Biotinyl-5'-AMP (R01074, EC 6.3.4.15). Catalysed by BirA family transcriptional regulator, biotin operon repressor / biotin---[acetyl-CoA-carboxylase] ligase: birA (G3T16_12920).
  Biotinyl-5'-AMP => Holo-[carboxylase]. Biotinyl-5'-AMP + Apo-[carboxylase] <=> AMP + Holo-[carboxylase] (R05145, EC 6.3.4.15). Catalysed by BirA family transcriptional regulator, biotin operon repressor / biotin---[acetyl-CoA-carboxylase] ligase: birA.

[Modules complete in this genome]
  Biotin biosynthesis, pimeloyl-ACP/CoA => biotin (M00123)
